Alanine, aspartate and glutamate metabolism - Pseudobutyrivibrio xylanivorans
KEGG pathway pxv00250
Organism: Pseudobutyrivibrio xylanivorans (Prokaryotes > Bacteria > Clostridia > Pseudobutyrivibrio)
Genes are placed on KEGG's reference pathway by orthology. The organism may not use every step.
Class: Metabolism > Amino acid metabolism

## Reactions
* L-Glutamate <=> Ammonia + 2-Oxoglutarate. L-Glutamate + NADP+ + H2O <=> 2-Oxoglutarate + Ammonia + NADPH + H+ (R00248, EC 1.4.1.13, 1.4.1.4). Catalysed by glutamate dehydrogenase (NADP+): FXF36_13780; glutamate synthase (NADPH) large chain: gltB (FXF36_10960); glutamate synthase (NADPH) small chain: gltA (FXF36_13525), FXF36_10965.
* L-Glutamine + 2-Oxoglutarate => L-Glutamate. 2 L-Glutamate + NADP+ <=> L-Glutamine + 2-Oxoglutarate + NADPH + H+ (R00114, EC 1.4.1.13). Catalysed by glutamate synthase (NADPH) large chain: gltB; glutamate synthase (NADPH) small chain: gltA, FXF36_10965.
* L-Glutamate => L-Glutamine. ATP + L-Glutamate + Ammonia <=> ADP + Orthophosphate + L-Glutamine (R00253, EC 6.3.1.2). Catalysed by glutamine synthetase: FXF36_10970, FXF36_10985, FXF36_07620.
* L-Glutamine => Ammonia + L-Glutamate. L-Glutamine + H2O <=> L-Glutamate + Ammonia (R00256, EC 6.3.5.5). Catalysed by carbamoyl-phosphate synthase large subunit: carB (FXF36_13720); carbamoyl-phosphate synthase small subunit: FXF36_13725.
* L-Glutamine => Carbamoyl phosphate. 2 ATP + L-Glutamine + HCO3- + H2O <=> 2 ADP + Orthophosphate + L-Glutamate + Carbamoyl phosphate (R00575, EC 6.3.5.5). Catalysed by carbamoyl-phosphate synthase large subunit: carB; carbamoyl-phosphate synthase small subunit: FXF36_13725.
* L-Glutamine => D-Glucosamine 6-phosphate. L-Glutamine + D-Fructose 6-phosphate <=> L-Glutamate + D-Glucosamine 6-phosphate (R00768, EC 2.6.1.16). Catalysed by glutamine---fructose-6-phosphate transaminase (isomerizing): glmS (FXF36_14810).
* L-Glutamine => 5-Phosphoribosylamine. 5-Phosphoribosylamine + Diphosphate + L-Glutamate <=> L-Glutamine + 5-Phospho-alpha-D-ribose 1-diphosphate + H2O (R01072, EC 2.4.2.14). Catalysed by amidophosphoribosyltransferase: FXF36_13835.
* L-Aspartate <=> Oxaloacetate. L-Aspartate + 2-Oxoglutarate <=> Oxaloacetate + L-Glutamate (R00355, EC 2.6.1.1). Catalysed by aspartate aminotransferase: FXF36_04150.
* L-Aspartate => Oxaloacetate. L-Aspartate + H2O + Oxygen <=> Oxaloacetate + Ammonia + Hydrogen peroxide (R00357, EC 1.4.3.16). Catalysed by L-aspartate oxidase: FXF36_08275.
* L-Aspartate => L-Asparagine. ATP + L-Aspartate + Ammonia <=> AMP + Diphosphate + L-Asparagine (R00483, EC 6.3.1.1). Catalysed by aspartate--ammonia ligase: FXF36_06550.
* L-Asparagine => L-Aspartate. L-Asparagine + H2O <=> L-Aspartate + Ammonia (R00485, EC 3.5.1.1). Catalysed by L-asparaginase: FXF36_08355.
* L-Aspartate <=> D-Aspartate (R00491, EC 5.1.1.13). Catalysed by aspartate racemase: FXF36_01040.
* L-Aspartate <=> L-Asparagine. ATP + L-Aspartate + L-Glutamine + H2O <=> AMP + Diphosphate + L-Asparagine + L-Glutamate (R00578, EC 6.3.5.4). Catalysed by asparagine synthase (glutamine-hydrolysing): FXF36_10980, FXF36_14735.
* L-Aspartate => N6-(1,2-Dicarboxyethyl)-AMP. GTP + IMP + L-Aspartate <=> GDP + Orthophosphate + N6-(1,2-Dicarboxyethyl)-AMP (R01135, EC 6.3.4.4). Catalysed by adenylosuccinate synthase: FXF36_12175.
* N6-(1,2-Dicarboxyethyl)-AMP => Fumarate. N6-(1,2-Dicarboxyethyl)-AMP <=> Fumarate + AMP (R01083, EC 4.3.2.2). Catalysed by adenylosuccinate lyase: FXF36_13830.
* L-Aspartate => N-Carbamoyl-L-aspartate. Carbamoyl phosphate + L-Aspartate <=> Orthophosphate + N-Carbamoyl-L-aspartate (R01397, EC 2.1.3.2). Catalysed by aspartate carbamoyltransferase catalytic subunit: pyrB (FXF36_01685); aspartate carbamoyltransferase regulatory subunit: FXF36_01690.
* L-Aspartate => N-(L-Arginino)succinate. ATP + L-Citrulline + L-Aspartate <=> AMP + Diphosphate + N-(L-Arginino)succinate (R01954, EC 6.3.4.5). Catalysed by argininosuccinate synthase: FXF36_11435.
* N-(L-Arginino)succinate => Fumarate. N-(L-Arginino)succinate <=> Fumarate + L-Arginine (R01086, EC 4.3.2.1). Catalysed by argininosuccinate lyase: argH (FXF36_13215).
